Riboflavin metabolism in Chthoniobacter flavus Ellin428
Subsystem of EMBL GEMs Chthoniobacter flavus Ellin428, a genome-scale metabolic model of Chthoniobacter flavus Ellin428. It holds 3 reactions and 3 genes.
The model file names no subsystems; reactions are grouped by the subsystem or pathway that their identifiers have in BiGG, VMH, KEGG or MetaCyc, so a group may be only a fragment of its pathway.

reaction | equation | compartment | EC | gene rule | PMID
ACP1_FMN: ACP1 FMN | FMN + H2O → Phosphate + Riboflavin | cytosol | 3.1.3.2 | WP_006980677.1 | -
GTPCII: GTP cyclohydrolase II | GTP + 3 H2O → Formate + 2 H+ + Diphosphate + 2 5 Diamino 6 hydroxy 4 5 phosphoribosylamino pyrimidine | cytosol | - | WP_006981988.1 | -
DHPPDA: Diaminohydroxyphosphoribosylaminopyrimidine deaminase | H+ + H2O + 2 5 Diamino 6 hydroxy 4 5 phosphoribosylamino pyrimidine → 5-Amino-6-(5'-phosphoribosylamino)uracil + Ammonium | cytosol | - | WP_006981012.1 | -

Genes: WP_006980677.1, WP_006981012.1, WP_006981988.1